Organism: Brucella grignonensis. Proteins placed by automatic annotation (unreviewed entries).

Member: fructose-bisphosphate aldolase (EC 4.1.2.13). Genes: fba (CEV33_1172, A0A256FC48)
  beta-D-fructose 1,6-bisphosphate = D-glyceraldehyde 3-phosphate + dihydroxyacetone phosphate [RHEA:14729]

Pathway: Calvin cycle (carbohydrate biosynthesis) in Brucella grignonensis.
